# Multi-process regulation > phosphatidylinositol and inositol phosphate system > degradation

Organism: Fragaria vesca
Source: MapMan bin assignment (PLAZA 5.0)

Multi-process regulation > phosphatidylinositol and inositol phosphate system > degradation > myo-inositol-1-phosphate phosphatase (1):
FvH4_3g00781

Multi-process regulation > phosphatidylinositol and inositol phosphate system > degradation > inositol-phosphate monophosphatase (IMPL) (1):
- FvH4_3g12170

Multi-process regulation > phosphatidylinositol and inositol phosphate system > degradation > inositol-polyphosphate 1-phosphatase (SAL) (1):
FvH4_1g24470

Multi-process regulation > phosphatidylinositol and inositol phosphate system > degradation > 5-phosphatase activities (12):
FvH4_1g21290, FvH4_2g12960, FvH4_2g23170, FvH4_2g40410, FvH4_4g00710, FvH4_4g26100, FvH4_5g18650, FvH4_5g21310, FvH4_6g00030, FvH4_6g14390, FvH4_6g49730, FvH4_7g04890

Multi-process regulation > phosphatidylinositol and inositol phosphate system > degradation > phosphoinositide 3-phosphatase (PTEN) (3):
- FvH4_1g16580
- FvH4_6g47530
- FvH4_2g05490

Multi-process regulation > phosphatidylinositol and inositol phosphate system > degradation > phosphatidylinositol 3-phosphate phosphatase (MTM) (1):
- FvH4_7g06400

Multi-process regulation > phosphatidylinositol and inositol phosphate system > degradation > SAC phosphoinositide phosphatase activities (6):
- FvH4_1g00530
- FvH4_1g09400
- FvH4_1g10490
- FvH4_5g32060
- FvH4_6g11250
- FvH4_6g35480

Multi-process regulation > phosphatidylinositol and inositol phosphate system > degradation > phosphatidylinositol phospholipase C (PI-PLC) (5):
- FvH4_3g38660
- FvH4_3g38680
- FvH4_3g38700
- FvH4_7g24470
- FvH4_7g24471

Identifier: 27.5.2
Parent bin: Multi-process regulation > phosphatidylinositol and inositol phosphate system
Child terms with annotated genes: Multi-process regulation > phosphatidylinositol and inositol phosphate system > degradation > myo-inositol-1-phosphate phosphatase (1); Multi-process regulation > phosphatidylinositol and inositol phosphate system > degradation > inositol-phosphate monophosphatase (IMPL) (1); Multi-process regulation > phosphatidylinositol and inositol phosphate system > degradation > inositol-polyphosphate 1-phosphatase (SAL) (1); Multi-process regulation > phosphatidylinositol and inositol phosphate system > degradation > 5-phosphatase activities (12); Multi-process regulation > phosphatidylinositol and inositol phosphate system > degradation > phosphoinositide 3-phosphatase (PTEN) (3); Multi-process regulation > phosphatidylinositol and inositol phosphate system > degradation > phosphatidylinositol 3-phosphate phosphatase (MTM) (1); Multi-process regulation > phosphatidylinositol and inositol phosphate system > degradation > SAC phosphoinositide phosphatase activities (6); Multi-process regulation > phosphatidylinositol and inositol phosphate system > degradation > phosphatidylinositol phospholipase C (PI-PLC) (5)
